Organism: Rattus norvegicus (translated from human by orthology)
Evidence: text mining, prediction, high-throughput screens or automatic expansion of pathway diagrams; not curated as such by hand

Text-mined or predicted regulation:
- A6HC66 regulates transcription of [this gene product] [HTRIdb, PAZAR, DoRothEA confidence D; PMID 19828020]
- Transcription factors without a cited paper, each regulates transcription of [this gene product]: A0A8I5ZMQ8, Ets1, Hnf4a, Tfap2c [PAZAR, DoRothEA confidence D]

Target: A0A8I6A7E3
Identifier: A0A8I6A7E3